Pathway: Type II diabetes mellitus - Phocoena sinus (vaquita)
KEGG pathway psiu04930
Organism: Phocoena sinus (vaquita) (Eukaryotes > Animals > Mammals > Artiodactyla)
The steps and any description are KEGG's general ones. This genome's genes are matched to them by orthology.
Class: Human Diseases > Endocrine and metabolic disease

Insulin resistance is strongly associated with type II diabetes. "Diabetogenic" factors including FFA, TNFalpha and cellular stress induce insulin resistance through inhibition of IRS1 functions. Serine/threonine phosphorylation, interaction with SOCS, regulation of the expression, modification of the cellular localization, and degradation represent the molecular mechanisms stimulated by them. Various kinases (ERK, JNK, IKKbeta, PKCzeta, PKCtheta and mTOR) are involved in this process. The development of type II diabetes requires impaired beta-cell function. Chronic hyperglycemia has been shown to induce multiple defects in beta-cells. Hyperglycemia has been proposed to lead to large amounts of reactive oxygen species (ROS) in beta-cells, with subsequent damage to cellular components including PDX-1. Loss of PDX-1, a critical regulator of insulin promoter activity, has also been proposed as an important mechanism leading to beta-cell dysfunction. Although there is little doubt as to the importance of genetic factors in type II diabetes, genetic analysis is difficult due to complex interaction among multiple susceptibility genes and between genetic and environmental factors. Genetic studies have therefore given very diverse results. Kir6.2 and IRS are two of the candidate genes. It is known that Kir6.2 and IRS play central roles in insulin secretion and insulin signal transmission, respectively.

Interactions and regulation (reference wiring, genes placed by orthology):
* Key: -> activation, -| inhibition, => induced expression, =| repressed expression, --- binding, -+- dissociation, ..> indirect effect, -/- lost interaction, ... state change.
* ADIPOQ ..> SLC2A4
* 116758168 [INS] -> INSR
* INSR -> IRS1; IRS1 group (IRS1, IRS2, IRS4, 116740211 [IRS3])
* INSR ..> MAPK1/MAPK3
* IRS1 group -> PIK3CD group (PIK3CD, PIK3CB, PIK3CA, PIK3R1, PIK3R2, 116742613 [PIK3R1_2_3])
* PIK3CD group ..> SLC2A4; MTOR; PRKCZ
* PRKCZ -| IRS1 group (phosphorylation)
* MTOR -| IRS1 group (phosphorylation)
* IRS1 -> PIK3CD group
* MAPK1/MAPK3 ..> IRS1 group
* TNF ..> IKBKB; MAPK8/MAPK9/MAPK10; MTOR
* MAPK8/MAPK9/MAPK10 -| IRS1 group (phosphorylation)
* MAPK8/MAPK9/MAPK10 is linked to Fatty acid (relation type not given)
* IKBKB -| IRS1 group (phosphorylation)
* IKBKB is linked to Fatty acid (relation type not given)
* SOCS1 group (SOCS1, SOCS2, SOCS3, SOCS4) -| IRS1 group; INSR
* PRKCE/PRKCD -| IRS1 group (phosphorylation)
* PRKCE/PRKCD is linked to D-Glucose (relation type not given)
* PDX1 => 116758168 [INS]
* ABCC8 is linked to ATP (relation type not given)
* ABCC8 ..> CACNA1A group (CACNA1A, CACNA1B, CACNA1C, CACNA1D, CACNA1E, CACNA1G)
* CACNA1A group is linked to 116758168 [INS] via Calcium cation
* KCNJ11 is linked to ATP and Potassium cation (relation type not given)
* KCNJ11 ..> CACNA1A group
* MAFA => 116758168 [INS]
* SLC2A2 is linked to D-Glucose (relation type not given)
* HK1 group (HK1, HKDC1, HK3, HK2, GCK) is linked to D-Glucose (relation type not given)
* HK1 group ..> PKM/PKLR
* PKM/PKLR is linked to Pyruvate (relation type not given)

Genes:
* HK1 (116741742): hexokinase-1 isoform X1 [K00844; EC 2.7.1.1]
* HKDC1 (116741744): hexokinase HKDC1 [K00844; EC 2.7.1.1]
* HK3 (116750935): hexokinase-3 isoform X1 [K00844; EC 2.7.1.1]
* HK2 (116764077): hexokinase-2 [K00844; EC 2.7.1.1]
* PKM (116748496): pyruvate kinase PKM isoform X1 [K00873; EC 2.7.1.40]
* PIK3CD (116751286): phosphatidylinositol 4,5-bisphosphate 3-kinase catalytic subunit delta isoform isoform X1 [K00922; EC 2.7.1.153]
* PIK3CB (116752953): phosphatidylinositol 4,5-bisphosphate 3-kinase catalytic subunit beta isoform isoform X1 [K00922; EC 2.7.1.153]
* PIK3CA (116752990): phosphatidylinositol 4,5-bisphosphate 3-kinase catalytic subunit alpha isoform [K00922; EC 2.7.1.153]
* 116742613: phosphoinositide-3-kinase regulatory subunit alpha/beta/delta [K02649]
* PIK3R1 (116750604): phosphatidylinositol 3-kinase regulatory subunit alpha isoform X1 [K02649]
* PIK3R2 (116751944): phosphatidylinositol 3-kinase regulatory subunit beta [K02649]
* TNF (116762489): tumor necrosis factor [K03156]
* CACNA1A (116751638): voltage-dependent P/Q-type calcium channel subunit alpha-1A [K04344]
* MAPK1 (116738910): mitogen-activated protein kinase 1 [K04371; EC 2.7.11.24]
* MAPK3 (116740620): mitogen-activated protein kinase 3 isoform X1 [K04371; EC 2.7.11.24]
* MAPK8 (116741257): mitogen-activated protein kinase 8 isoform X1 [K04440; EC 2.7.11.24]
* MAPK9 (116751302): mitogen-activated protein kinase 9 isoform X1 [K04440; EC 2.7.11.24]
* MAPK10 (116754735): mitogen-activated protein kinase 10 isoform X1 [K04440; EC 2.7.11.24]
* 116758168: insulin [K04526]
* INSR (116751331): insulin receptor isoform X1 [K04527; EC 2.7.10.1]
* SOCS1 (116741013): suppressor of cytokine signaling 1 [K04694]
* SOCS2 (116761294): suppressor of cytokine signaling 2 [K04695]
* SOCS3 (116746400): suppressor of cytokine signaling 3 [K04696]
* SOCS4 (116749322): suppressor of cytokine signaling 4 [K04697]
* CACNA1B (116755421): LOW QUALITY PROTEIN: voltage-dependent N-type calcium channel subunit alpha-1B [K04849]
* CACNA1C (116760103): LOW QUALITY PROTEIN: voltage-dependent L-type calcium channel subunit alpha-1C [K04850]
* CACNA1D (116762723): voltage-dependent L-type calcium channel subunit alpha-1D isoform X1 [K04851]
* CACNA1E (116762976): voltage-dependent R-type calcium channel subunit alpha-1E isoform X1 [K04852]
* CACNA1G (116745309): voltage-dependent T-type calcium channel subunit alpha-1G isoform X1 [K04854]
* KCNJ11 (116758565): potassium inwardly-rectifying channel subfamily J member 11 [K05004]
* ABCC8 (116758486): ATP-binding cassette subfamily C (CFTR/MRP) member 8 [K05032]
* PRKCD (116762083): protein kinase C delta type isoform X1 [K06068; EC 2.7.11.13]
* IRS2 (116743032): insulin receptor substrate 2 [K07187]
* SLC2A4 (116746346): MFS transporter, SP family, solute carrier family 2 (facilitated glucose transporter), member 4 [K07191]
* MTOR (116751184): serine/threonine-protein kinase mTOR isoform X1 [K07203; EC 2.7.11.1]
* IKBKB (116746707): inhibitor of nuclear factor kappa-B kinase subunit beta isoform X1 [K07209; EC 2.7.11.10]
* ADIPOQ (116753255): adiponectin [K07296]
* SLC2A2 (116753535): solute carrier family 2, facilitated glucose transporter member 2 isoform X1 [K07593]
* PDX1 (116743189): pancreas/duodenum homeobox protein 1 [K07594]
* MAFA (116742435): transcription factor MafA [K07595]
* PKLR (116754609): pyruvate kinase PKLR [K12406; EC 2.7.1.40]
* GCK (116759611): hexokinase-4 isoform X1 [K12407; EC 2.7.1.2]
* IRS1 (116756739): insulin receptor substrate 1 [K16172]
* 116740211: insulin receptor substrate 1-like [K17445]
* IRS4 (116748068): insulin receptor substrate 4 isoform X1 [K17446]
* PRKCE (116764149): protein kinase C epsilon type isoform X1 [K18050; EC 2.7.11.13]
* PRKCZ (116752778): protein kinase C zeta type isoform X1 [K18952; EC 2.7.11.13]
